Organism: Davidia involucrata
Source: MapMan bin assignment (PLAZA 5.0)

1-deoxy-d-xylulose import (3):
Dinv22032, Dinv43968, Dinv44906

1-deoxy-D-xylulose synthase (6):
Dinv13567, Dinv30184, Dinv36952, Dinv38339, Dinv41281, Dinv44440

1-deoxy-D-xylulose reductase (2):
Dinv02897, Dinv20656

4-diphosphocytidyl-2-C-methyl-D-erythritol synthase (2):
Dinv38445, Dinv29650

4-diphosphocytidyl-2-C-methyl-D-erythritol kinase (1):
Dinv29341

2-C-methyl-D-erythritol 2,4-cyclodiphosphate synthase (1):
Dinv37598

4-hydroxy-3-methylbut-2-enyl diphosphate synthase (1):
Dinv32749

4-hydroxy-3-methylbut-2-enyl diphosphate reductase (2):
Dinv23560, Dinv42096

MapMan bin: Secondary metabolism > terpenoids > methylerythritol phosphate (MEP) pathway
Identifier: 9.1.2
Parent bin: Secondary metabolism > terpenoids
Child terms with annotated genes: Secondary metabolism > terpenoids > methylerythritol phosphate (MEP) pathway > 1-deoxy-d-xylulose 5-phosphate import (3); Secondary metabolism > terpenoids > methylerythritol phosphate (MEP) pathway > 1-deoxy-D-xylulose 5-phosphate synthase (DXS) (6); Secondary metabolism > terpenoids > methylerythritol phosphate (MEP) pathway > 1-deoxy-D-xylulose 5-phosphate reductase (DXR) (2); Secondary metabolism > terpenoids > methylerythritol phosphate (MEP) pathway > 4-diphosphocytidyl-2-C-methyl-D-erythritol synthase (2); Secondary metabolism > terpenoids > methylerythritol phosphate (MEP) pathway > 4-diphosphocytidyl-2-C-methyl-D-erythritol kinase (1); Secondary metabolism > terpenoids > methylerythritol phosphate (MEP) pathway > 2-C-methyl-D-erythritol 2,4-cyclodiphosphate synthase (1); Secondary metabolism > terpenoids > methylerythritol phosphate (MEP) pathway > 4-hydroxy-3-methylbut-2-enyl diphosphate synthase (1); Secondary metabolism > terpenoids > methylerythritol phosphate (MEP) pathway > 4-hydroxy-3-methylbut-2-enyl diphosphate reductase (2)
